Arginine and proline metabolism in Streptomyces griseofuscus NRRL B 5429
Subsystem of EMBL GEMs Streptomyces griseofuscus NRRL B 5429, a genome-scale metabolic model of Streptomyces griseofuscus NRRL B 5429. It holds 41 reactions and 51 genes.
The model file names no subsystems; reactions are grouped by the subsystem or pathway that their identifiers have in BiGG, VMH, KEGG or MetaCyc, so a group may be only a fragment of its pathway.

1. Acetylornithine deacetylase, EC 3.5.1.16
   N2-Acetyl-L-ornithine + H2O -> Acetate + Ornithine  (cytosol)
   Genes: HEP81_RS33930 [WP_037659389_1]

2. Ornithine carbamoyltransferase, EC 2.1.3.3
   Carbamoyl phosphate + Ornithine <-> L-Citrulline + H+ + Phosphate  (cytosol)
   Genes: argF [WP_037654267_1] or HEP81_RS08645 [WP_037661387_1]

3. Argininosuccinate synthase, EC 6.3.4.5
   L-Aspartate + ATP + L-Citrulline -> AMP + N(omega)-(L-Arginino)succinate + H+ + Diphosphate  (cytosol)
   Genes: HEP81_RS30900 [WP_037651145_1] or argH [WP_051850436_1]

4. Argininosuccinate lyase, EC 4.3.2.1
   N(omega)-(L-Arginino)succinate <-> L-Arginine + Fumarate  (cytosol)
   Genes: argH [WP_037651143_1] or argH [WP_051850436_1] or WP_078967329.1

5. Arginine decarboxylase, EC 4.1.1.19
   L-Arginine + H+ -> Agmatine + CO2  (cytosol)

6. Agmatinase, EC 3.5.3.11
   Agmatine + H2O -> Putrescine + Urea  (cytosol)
   Genes: speB [WP_037651608_1]

7. Putrescine Transaminase, EC 2.6.1.82
   2-Oxoglutarate + Putrescine -> 4-Aminobutanal + L-Glutamate  (cytosol)
   Genes: HEP81_RS10310 [WP_037654318_1]

8. Aminobutyraldehyde dehydrogenase, EC 1.2.1.3
   4-Aminobutanal + H2O + NAD+ -> 4-Aminobutanoate + 2 H+ + NADH  (cytosol)
   Genes: HEP81_RS11805 [WP_037654495_1] or HEP81_RS11895 [WP_037654522_1] or HEP81_RS15175 [WP_037656116_1] or HEP81_RS17650 [WP_037660378_1]

9. 4-aminobutyrate transaminase, EC 2.6.1.19
   4-Aminobutanoate + 2-Oxoglutarate -> L-Glutamate + Succinic semialdehyde  (cytosol)
   Genes: gabT [WP_037654483_1] or HEP81_RS34730 [WP_037655699_1] or HEP81_RS18205 [WP_037658445_1] or WP_051849924.1

10. N-acetylglutamate synthase, EC 2.3.1.1
   Acetyl-CoA + L-Glutamate -> N-Acetyl-L-glutamate + CoA + H+  (cytosol)
   Genes: argJ [WP_037651172_1] or HEP81_RS17475 [WP_037660327_1]

11. Acetylglutamate kinase, EC 2.7.2.8
   N-Acetyl-L-glutamate + ATP -> N-Acetyl-L-glutamyl 5-phosphate + ADP  (cytosol)
   Genes: argB [WP_037651169_1]

12. N-acetyl-g-glutamyl-phosphate reductase, EC 1.2.1.38
   N-Acetyl-L-glutamate 5-semialdehyde + NADP+ + Phosphate <-> N-Acetyl-L-glutamyl 5-phosphate + H+ + NADPH  (cytosol)
   Genes: argC [WP_037651174_1]

13. Acetylornithine transaminase, EC 2.6.1.11
   N2-Acetyl-L-ornithine + 2-Oxoglutarate <-> N-Acetyl-L-glutamate 5-semialdehyde + L-Glutamate  (cytosol)
   Genes: HEP81_RS30835 [WP_037651167_1] or HEP81_RS05775 [WP_037657447_1]

14. N-acetylornithine deacetylase
   N-Acetyl-L-glutamate 5-semialdehyde + H2O -> Acetate + L-Glutamate 5-semialdehyde  (cytosol)
   Genes: HEP81_RS33930 [WP_037659389_1]

15. L-glutamate 5-semialdehyde dehydratase (spontaneous)
   L-Glutamate 5-semialdehyde -> 1-Pyrroline-5-carboxylate + H+ + H2O  (cytosol)
   Genes: none (spontaneous)

16. 1-pyrroline-5-carboxylate dehydrogenase, EC 1.5.1.12
   1-Pyrroline-5-carboxylate + 2 H2O + NAD+ -> L-Glutamate + H+ + NADH  (cytosol)
   Genes: pruA [WP_037657266_1]

17. Glutamate 5-kinase, EC 2.7.2.11
   ATP + L-Glutamate -> ADP + L-Glutamate 5-phosphate  (cytosol)
   Genes: proB [WP_037655010_1]

18. Glutamate-5-semialdehyde dehydrogenase, EC 1.2.1.41
   L-Glutamate 5-phosphate + H+ + NADPH -> L-Glutamate 5-semialdehyde + NADP+ + Phosphate  (cytosol)
   Genes: HEP81_RS25815 [WP_037655015_1]

19. Glutamate 5 semialdehyde dehydrogenase, EC 1.2.1.41
   L-Glutamate 5-phosphate + H+ + NADH -> L-Glutamate 5-semialdehyde + NAD+ + Phosphate  (cytosol)
   Genes: HEP81_RS25815 [WP_037655015_1]

20. 2-keto-4-methylthiobutyrate transamination, EC 2.6.1.5, 2.6.1.57
   L-Glutamate + 2-keto-4-methylthiobutyrate -> 2-Oxoglutarate + L-Methionine  (cytosol)
   Genes: WP_037658356.1

21. Ornithine transaminase, EC 2.6.1.13
   2-Oxoglutarate + Ornithine -> L-Glutamate + L-Glutamate 5-semialdehyde  (cytosol)
   Genes: HEP81_RS10310 [WP_037654318_1] or rocD [WP_037658842_1]

22. Pyrroline-5-carboxylate reductase, EC 1.5.1.2
   1-Pyrroline-5-carboxylate + 2 H+ + NADPH -> NADP+ + L-Proline  (cytosol)
   Genes: proC [WP_037664338_1]

23. Proline dehydrogenase, EC 1.5.99.8
   FAD + L-Proline -> 1-Pyrroline-5-carboxylate + FADH2 + H+  (cytosol)
   Genes: HEP81_RS12515 [WP_037657264_1]

24. Pyrroline-5-carboxylate reductase(nadh), EC 1.5.99.8
   1-Pyrroline-5-carboxylate + 2 H+ + NADH -> NAD+ + L-Proline  (cytosol)
   Genes: proC [WP_037664338_1]

25. Succinate-semialdehyde dehydrogenase (NAD), EC 1.2.1.24
   H2O + NAD+ + Succinic semialdehyde -> 2 H+ + NADH + Succinate  (cytosol)
   Genes: HEP81_RS11745 [WP_037654478_1] or HEP81_RS08990 [WP_037657889_1] or HEP81_RS37110 [WP_037661187_1] or (HEP81_RS15775 [WP_037657659_1] and HEP81_RS32840 [WP_037658863_1])

26. Succinate-semialdehyde dehydrogenase (NADP), EC 1.2.1.79
   H2O + NADP+ + Succinic semialdehyde -> 2 H+ + NADPH + Succinate  (cytosol)
   Genes: HEP81_RS11745 [WP_037654478_1] or HEP81_RS15775 [WP_037657659_1] or HEP81_RS30175 [WP_037658323_1] or HEP81_RS32840 [WP_037658863_1] or HEP81_RS37110 [WP_037661187_1] or (HEP81_RS15775 [WP_037657659_1] and HEP81_RS32840 [WP_037658863_1])

27. Spermidine synthase, EC 2.5.1.16
   S-Adenosylmethioninamine + Putrescine -> 5-Methylthioadenosine + H+ + Spermidine  (cytosol)
   Genes: HEP81_RS18330 [WP_037658400_1] or HEP81_RS13640 [WP_037660254_1]

28. Methylthioadenosine nucleosidase, EC 3.2.2.9
   5-Methylthioadenosine + H2O -> 5-Methylthio-D-ribose + Adenine  (cytosol)
   Genes: HEP81_RS16960 [WP_037658674_1]

29. 5  methylthioadenosine phosphorylase, EC 2.4.2.28
   5-Methylthioadenosine + Phosphate -> Adenine + 5-Methylthio-5-deoxy-D-ribose 1-phosphate  (cytosol)
   Genes: HEP81_RS22130 [WP_037657694_1]

30. 5-methylthioribose-1-phosphate isomerase, EC 5.3.1.23
   5-Methylthio-5-deoxy-D-ribose 1-phosphate <-> 5-Methylthio-5-deoxy-D-ribulose 1-phosphate  (cytosol)
   Genes: mtnA [WP_037661660_1] or HEP81_RS42290 [WP_051850589_1]

31. 5-Methylthio-5-deoxy-D-ribulose 1-phosphate dehydratase, EC 4.2.1.109
   5-Methylthio-5-deoxy-D-ribulose 1-phosphate -> H2O + 2,3-diketo-5-methylthio-1-phosphopentane  (cytosol)

32. 2,3-diketo-5-methylthio-1-phosphopentane degradation reaction
   3 H2O + 2 NAD+ + 2,3-diketo-5-methylthio-1-phosphopentane -> Formate + 4 H+ + 2 NADH + Phosphate + 2-keto-4-methylthiobutyrate  (cytosol)

33. L Arginine pyruvate transaminase, EC 2.6.1.84
   L-Arginine + Pyruvate <-> L-Alanine + 2-Oxoarginine  (cytosol)

34. Oxoarginine decarboxylase, EC 4.1.1.75
   H+ + 2-Oxoarginine -> CO2 + 4-Guanidinobutanal  (cytosol)
   Genes: HEP81_RS24980 [WP_037651610_1]

35. 4 Guanidinobutanoate, EC 1.2.1.54
   H2O + NAD+ + 4-Guanidinobutanal -> 2 H+ + NADH + 4 Guanidinobutanoate  (cytosol)
   Genes: HEP81_RS26980 [WP_037656223_1]

36. 4-Guanidinobutanoate amidinohydrolase, EC 3.5.3.7
   H2O + 4 Guanidinobutanoate -> 4-Aminobutanoate + Urea  (cytosol)
   Genes: speB [WP_037651608_1]

37. Ornithine cyclodeaminase, EC 4.3.1.12
   Ornithine -> Ammonium + L-Proline  (cytosol)
   Genes: HEP81_RS08675 [WP_037661396_1] or sbnB [WP_037662760_1]

38. Ornithine Decarboxylase, EC 4.1.1.17
   H+ + Ornithine -> CO2 + Putrescine  (cytosol)
   Genes: HEP81_RS10200 [WP_078967686_1]

39. Adenosylmethionine decarboxylase, EC 4.1.1.50
   S-Adenosyl-L-methionine + H+ -> S-Adenosylmethioninamine + CO2  (cytosol)

40. Aminopeptidase (pro-gly)
   H2O + L-Prolinylglycine -> Glycine + L-Proline  (cytosol)
   Genes: HEP81_RS01620 [WP_037652232_1] or HEP81_RS27810 [WP_037652917_1] or WP_037659176.1

41. Carbamoyl-phosphate synthase (glutamine-hydrolysing), EC 6.3.5.5
   2 ATP + L-Glutamine + H2O + Bicarbonate -> 2 ADP + Carbamoyl phosphate + L-Glutamate + 2 H+ + Phosphate  (cytosol)
   Genes: carB [WP_037651010_1] or carA [WP_037651012_1]